A KEGG organism pathway
Organism: Verrucosispora sp. NA02020 (Prokaryotes > Bacteria > Actinomycetota > Micromonospora)
The steps and any description are KEGG's general ones. This genome's genes are matched to them by orthology.

[Genes]
* HUT12_03830: 5-formyltetrahydrofolate cyclo-ligase [K01934; EC 6.3.3.2]
* HUT12_20525: glycine hydroxymethyltransferase [K00600; EC 2.1.2.1]
* HUT12_26780: serine hydroxymethyltransferase [K00600; EC 2.1.2.1]
* metH (HUT12_19760): methionine synthase [K00548; EC 2.1.1.13]

This pathway is Folate transport and metabolism - Verrucosispora sp. NA02020.
KEGG pathway ver04981
Class: Organismal Systems > Digestive system
